Menaquinone biosynthesis in Acinetobacter celticus

Class: Quinol/quinone metabolism. Proteins placed by automatic annotation (unreviewed entries).

Sub-pathway: menaquinol from 1,4-dihydroxy-2-naphthoate
Step 2 of 2: demethylmenaquinone methyltransferase (EC 2.1.1.163); 2-methoxy-6-polyprenyl-1,4-benzoquinol methylase (EC 2.1.1.201). Genes: ubiE (BBP83_01210, A0A1C3D0G7)
  a 2-demethylmenaquinol + S-adenosyl-L-methionine = a menaquinol + S-adenosyl-L-homocysteine + H(+) [RHEA:42640]
  a 2-methoxy-6-(all-trans-polyprenyl)benzene-1,4-diol + S-adenosyl-L-methionine = a 5-methoxy-2-methyl-3-(all-trans-polyprenyl)benzene-1,4-diol + S-adenosyl-L-homocysteine + H(+) [RHEA:28286]
